Organism: Trabulsiella guamensis ATCC 49490. Proteins placed by automatic annotation (unreviewed entries).

Member: preQ1 synthase (EC 1.7.1.13). Genes: queF (GTGU_02604, A0A085A8A8)
  7-aminomethyl-7-carbaguanine + 2 NADP(+) = 7-cyano-7-carbaguanine + 2 NADPH + 3 H(+) [RHEA:13409]
Member: tRNA-guanosine(34) preQ1 transglycosylase (EC 2.4.2.29). Genes: tgt (GTGU_01365, A0A085AE94)
  7-aminomethyl-7-carbaguanine + guanosine(34) in tRNA = 7-aminomethyl-7-carbaguanosine(34) in tRNA + guanine [RHEA:24104]
Member: S-adenosylmethionine:tRNA ribosyltransferase-isomerase (EC 2.4.99.17). Genes: queA (GTGU_01366, A0A085AE95)
  7-aminomethyl-7-carbaguanosine(34) in tRNA + S-adenosyl-L-methionine = epoxyqueuosine(34) in tRNA + adenine + L-methionine + 2 H(+) [RHEA:32155]
Member: epoxyqueuosine reductase (EC 1.17.99.6). Genes: queG (GTGU_02047, A0A085AAM7)
  epoxyqueuosine(34) in tRNA + AH2 = queuosine(34) in tRNA + A + H2O [RHEA:32159]

Pathway: tRNA-queuosine biosynthesis (trna modification) in Trabulsiella guamensis ATCC 49490.
